A KEGG organism pathway
Organism: Methanococcus vannielii (Prokaryotes > Archaea > Methanobacteriota > Methanococcus)
The steps and any description are KEGG's general ones. This genome's genes are matched to them by orthology.

[Reactions]
Pyruvate <=> Acetyl-CoA. 2 Reduced ferredoxin + Acetyl-CoA + CO2 + 2 H+ <=> 2 Oxidized ferredoxin + Pyruvate + CoA (R01196, EC 1.2.7.1, 1.2.7.11). Catalysed by pyruvate ferredoxin oxidoreductase alpha subunit: Mevan_0814; pyruvate ferredoxin oxidoreductase beta subunit: Mevan_0813; pyruvate ferredoxin oxidoreductase delta subunit: Mevan_0815; pyruvate ferredoxin oxidoreductase gamma subunit: Mevan_0816; 2-oxoglutarate/2-oxoacid ferredoxin oxidoreductase subunit alpha: Mevan_1218, Mevan_1317; 2-oxoglutarate/2-oxoacid ferredoxin oxidoreductase subunit beta: Mevan_0626, Mevan_1316.
Enzyme N6-(dihydrolipoyl)lysine <=> Enzyme N6-(lipoyl)lysine. Enzyme N6-(dihydrolipoyl)lysine + NAD+ <=> Enzyme N6-(lipoyl)lysine + NADH + H+ (R07618, EC 1.8.1.4). Catalysed by dihydrolipoyl dehydrogenase: Mevan_0643.
Oxaloacetate <=> (S)-Malate. (S)-Malate + NAD+ <=> Oxaloacetate + NADH + H+ (R00342, EC 1.1.1.37). Catalysed by malate dehydrogenase: Mevan_1548.
Pyruvate <=> Phosphoenolpyruvate. ATP + Pyruvate + H2O <=> AMP + Phosphoenolpyruvate + Orthophosphate (R00199, EC 2.7.9.2). Catalysed by pyruvate, water dikinase: Mevan_0419.
Phosphoenolpyruvate => Pyruvate. ATP + Pyruvate <=> ADP + Phosphoenolpyruvate (R00200, EC 2.7.1.40). Catalysed by pyruvate kinase: Mevan_0916.
Acetate <=> Acetyl-CoA. ATP + Acetate + CoA <=> ADP + Acetyl-CoA + Orthophosphate (R00229, EC 6.2.1.13). Catalysed by acetate---CoA ligase (ADP-forming): Mevan_1266.
Acetyl-CoA => Acetoacetyl-CoA. 2 Acetyl-CoA <=> CoA + Acetoacetyl-CoA (R00238, EC 2.3.1.9). Catalysed by acetyl-CoA C-acetyltransferase: Mevan_0527.
Acetyl-CoA => (R)-2-Hydroxybutane-1,2,4-tricarboxylate. Acetyl-CoA + H2O + 2-Oxoglutarate <=> (R)-2-Hydroxybutane-1,2,4-tricarboxylate + CoA (R00271, EC 2.3.3.14). Catalysed by methanogen homocitrate synthase: Mevan_1158.
Pyruvate => Oxaloacetate. ATP + Pyruvate + HCO3- <=> ADP + Orthophosphate + Oxaloacetate (R00344, EC 6.4.1.1). Catalysed by pyruvate carboxylase subunit A: Mevan_1351; pyruvate carboxylase subunit B: Mevan_1350.
Acetyl-CoA => alpha-Isopropylmalate. alpha-Isopropylmalate + CoA <=> Acetyl-CoA + 3-Methyl-2-oxobutanoic acid + H2O (R01213, EC 2.3.3.13). Catalysed by 2-isopropylmalate synthase: Mevan_0385.
Phosphoenolpyruvate => Pyruvate. Nucleoside triphosphate + Pyruvate <=> NDP + Phosphoenolpyruvate (R02320, EC 2.7.1.40). Catalysed by pyruvate kinase: Mevan_0916.
(S)-Malate <=> Fumarate. (S)-Malate <=> Fumarate + H2O (R01082, EC 4.2.1.2). Catalysed by fumarate hydratase subunit alpha: Mevan_1135; fumarate hydratase subunit beta: Mevan_0862.
(S)-Lactaldehyde => (S)-Lactate. (S)-Lactaldehyde + NAD+ + H2O <=> (S)-Lactate + NADH + H+ (R01446, EC 1.2.1.22). Catalysed by lactaldehyde dehydrogenase: Mevan_0796.

[Compounds on the reference map, across all species]
Pyruvate; Acetyl-CoA; Acetate; Oxaloacetate; Succinate; Formate; Thiamin diphosphate; Phosphoenolpyruvate; Malonyl-CoA; Acetaldehyde; Fumarate; (S)-Malate; (S)-Lactate; Acetyl phosphate; (R)-Lactate; Acetoacetyl-CoA; (S)-Lactaldehyde; Ethanol; Methylglyoxal; (R)-Lactaldehyde; (R)-2-Hydroxybutane-1,2,4-tricarboxylate; (R)-2-Ethylmalate; alpha-Isopropylmalate; Acetylenedicarboxylate; (R)-S-Lactoylglutathione; 2-Hydroxyethylenedicarboxylate; 2-(alpha-Hydroxyethyl)thiamine diphosphate; Acetyl adenylate; 2-Propylmalate; Enzyme N6-(lipoyl)lysine; Enzyme N6-(dihydrolipoyl)lysine; [Dihydrolipoyllysine-residue acetyltransferase] S-acetyldihydrolipoyllysine

This pathway is Pyruvate metabolism - Methanococcus vannielii.
KEGG pathway mvn00620
Class: Metabolism > Carbohydrate metabolism

[Modules complete in this genome]
Pyruvate oxidation, pyruvate => acetyl-CoA (M00307)

[Related pathways]
Glycolysis / Gluconeogenesis; Citrate cycle (TCA cycle); Alanine, aspartate and glutamate metabolism; Glycine, serine and threonine metabolism; Valine, leucine and isoleucine biosynthesis; Lysine biosynthesis; Glyoxylate and dicarboxylate metabolism; Propanoate metabolism; Butanoate metabolism; Nicotinate and nicotinamide metabolism
